# Phosphonate and phosphinate metabolism - Sellimonas intestinalis
KEGG pathway sint00440
Organism: Sellimonas intestinalis (Prokaryotes > Bacteria > Clostridia > Sellimonas)
Genes are placed on KEGG's reference pathway by orthology. The organism may not use every step.
Class: Metabolism > Metabolism of other amino acids

Natural products containing carbon-phosphorous bonds, so-called C-P compounds, are derivatives of phosphonate and phosphinate with substitution of alkyl group for hydrogen of phosphorus-hydrogen bonds. C-P compounds have been found in many organisms, but only protists and bacteria, mostly Actinobacteria, have biosynthetic capacity. A common reaction in the biosynthetic pathway is C-P bond forming reaction from phosphoenolpyruvate (PEP) to phosphonopyruvate (PnPy) catalyzed by PEP phosphomutase. 2-Aminoethylphosphonate (AEP) is the most abundant C-P compound in the natural world. AEP derivatives include phosphonoprotein, phosphonoglycan, and phosphonolipid. Other known C-P compounds are bioactive substances used in medicine (antibiotics) and agriculture (herbicide) such as fosfomycin, FR-33289, rhizocticin, and bialaphos.

Reactions:
- Phosphonoacetaldehyde => Acetaldehyde. Phosphonoacetaldehyde + H2O <=> Acetaldehyde + Orthophosphate (R00747, EC 3.11.1.1). Catalysed by phosphonoacetaldehyde hydrolase: K5I26_13520.
- 2-Aminoethylphosphonate => Phosphonoacetaldehyde. 2-Aminoethylphosphonate + Pyruvate <=> Phosphonoacetaldehyde + L-Alanine (R04152, EC 2.6.1.37). Catalysed by 2-aminoethylphosphonate-pyruvate transaminase: K5I26_13525.
